Caprolactam degradation - Jatrophihabitans cynanchi
KEGG pathway jcy00930
Organism: Jatrophihabitans cynanchi (Prokaryotes > Bacteria > Actinomycetota > Jatrophihabitans)
Projected from a reference pathway through KEGG orthologs, so not all of it need apply to this organism.
Only part of this genome's gene assignments is listed here.
Class: Metabolism > Xenobiotics biodegradation and metabolism

Reactions
* epsilon-Caprolactone => 6-Hydroxyhexanoic acid. epsilon-Caprolactone + H2O <=> 6-Hydroxyhexanoic acid (R03751, EC 3.1.1.83). Catalysed by epsilon-lactone hydrolase: M6B22_10365.
* Adipate semialdehyde => Adipate. Adipate semialdehyde + NADP+ + H2O <=> Adipate + NADPH + H+ (R05099, EC 1.2.1.4). Catalysed by NADP-dependent aldehyde dehydrogenase: M6B22_09570.
* 5-Carboxy-2-pentenoyl-CoA => (3S)-3-Hydroxyadipyl-CoA. 5-Carboxy-2-pentenoyl-CoA + H2O <=> (3S)-3-Hydroxyadipyl-CoA (R06942, EC 4.2.1.17). Catalysed by enoyl-CoA hydratase: M6B22_03960, M6B22_16265; 3-hydroxyacyl-CoA dehydrogenase / enoyl-CoA hydratase / 3-hydroxybutyryl-CoA epimerase: M6B22_03430.
* (3S)-3-Hydroxyadipyl-CoA => 3-Oxoadipyl-CoA. (3S)-3-Hydroxyadipyl-CoA + NAD+ <=> 3-Oxoadipyl-CoA + NADH + H+ (R06941, EC 1.1.1.35). Catalysed by 3-hydroxyacyl-CoA dehydrogenase / enoyl-CoA hydratase / 3-hydroxybutyryl-CoA epimerase: M6B22_03430.
